# Chromatin organisation > post-translational histone modification > histone lysine methylation > class-I histone methyltransferase activities > PRC2 histone methylation complex > associated protein factors > chromatin-silencing modulator (ALP2)

Organism: Arabidopsis thaliana
Source: MapMan bin assignment (PLAZA 5.0)

Genes assigned to this bin (1):
- AT5G24500 (fantom protein)

Identifier: 12.3.3.2.1.2.5
Parent bin: Chromatin organisation > post-translational histone modification > histone lysine methylation > class-I histone methyltransferase activities > PRC2 histone methylation complex > associated protein factors
